Protoporphyrin-IX biosynthesis in Caenispirillum bisanense

Class: Porphyrin-containing compound metabolism. Proteins placed by automatic annotation (unreviewed entries).

Sub-pathway: 5-aminolevulinate from L-glutamyl-tRNA(Glu)
Step 1 of 2: glutamyl-tRNA reductase (EC 1.2.1.70). Genes: hemA (SAMN05421508_101879, A0A286G6X0)
  (S)-4-amino-5-oxopentanoate + tRNA(Glu) + NADP(+) = L-glutamyl-tRNA(Glu) + NADPH + H(+) [RHEA:12344]

Sub-pathway: 5-aminolevulinate from glycine
Step 1 of 1: 5-aminolevulinate synthase (EC 2.3.1.37). Genes: SAMN05421508_101397 (A0A286G369), SAMN05421508_104397 (A0A286GJ88)
  succinyl-CoA + glycine + H(+) = 5-aminolevulinate + CO2 + CoA [RHEA:12921]

Sub-pathway: coproporphyrinogen-III from 5-aminolevulinate
Step 1 of 4: porphobilinogen synthase (EC 4.2.1.24). Genes: SAMN05421508_103417 (A0A286GGU4)
  2 5-aminolevulinate = porphobilinogen + 2 H2O + H(+) [RHEA:24064]
Step 2 of 4: hydroxymethylbilane synthase (EC 2.5.1.61). Genes: hemC (SAMN05421508_108140, A0A286GTS1)
  4 porphobilinogen + H2O = hydroxymethylbilane + 4 NH4(+) [RHEA:13185]
Step 4 of 4: uroporphyrinogen decarboxylase (EC 4.1.1.37). Genes: hemE (SAMN05421508_108156, A0A286GTW8)
  uroporphyrinogen III + 4 H(+) = coproporphyrinogen III + 4 CO2 [RHEA:19865]

Sub-pathway: protoporphyrinogen-IX from coproporphyrinogen-III (AdoMet route)
Step 1 of 1: coproporphyrinogen dehydrogenase (EC 1.3.98.3). Genes: SAMN05421508_101425 (A0A286G4A3)
  coproporphyrinogen III + 2 S-adenosyl-L-methionine = protoporphyrinogen IX + 2 5'-deoxyadenosine + 2 L-methionine + 2 CO2 [RHEA:15425]

Sub-pathway: protoporphyrin-IX from protoporphyrinogen-IX
Step 1 of 1. Genes: SAMN05421508_108154 (A0A286GUU6)
  protoporphyrinogen IX + 3 A = protoporphyrin IX + 3 AH2 [RHEA:62000]
